Lipoic acid metabolism - Sporanaerobacter sp. UW_FK_SPOR1_1
KEGG pathway spok00785
Organism: Sporanaerobacter sp. UW_FK_SPOR1_1 (Prokaryotes > Bacteria > other Bacillota > Sporanaerobacter)
Genes are placed on KEGG's reference pathway by orthology. The organism may not use every step.
Only part of this genome's gene assignments is listed here.
Class: Metabolism > Metabolism of cofactors and vitamins

Reactions
* Glycine + Lipoylprotein <=> [Protein]-S8-aminomethyldihydrolipoyllysine + CO2 (R03425, EC 1.4.4.2). Catalysed by glycine cleavage system P protein (glycine dehydrogenase) subunit 1: gcvPA (ACFWUA_07180).
* [Protein]-S8-aminomethyldihydrolipoyllysine + Tetrahydrofolate <=> Dihydrolipoylprotein + 5,10-Methylenetetrahydrofolate + Ammonia (R04125, EC 2.1.2.10). Catalysed by glycine cleavage system T protein (aminomethyltransferase): gcvT (ACFWUA_07170).

Other genes on the map
* gcvH (ACFWUA_07175): glycine cleavage system H protein [K02437]

Modules complete in this genome
* Pyruvate oxidation, pyruvate => acetyl-CoA (M00307)
